Acetyl-CoA biosynthesis in Candidatus Viridilinea mediisalina

Class: Metabolic intermediate biosynthesis. Proteins placed by automatic annotation (unreviewed entries).

Sub-pathway: acetyl-CoA from acetate
Step 1 of 2: acetate kinase (EC 2.7.2.1). Genes: ackA (CJ255_20740, A0A2A6RDP7)
  acetate + ATP = acetyl phosphate + ADP [RHEA:11352]
